Organism: Vaccinium macrocarpon
Source: MapMan bin assignment (PLAZA 5.0)

Polypeptide (6):
vmacro02811, vmacro08368, vmacro09546, vmacro18588, vmacro21396, vmacro23044

Receptor (1):
vmacro06761

Receptor (2):
vmacro02686, vmacro18998

MapMan bin: Phytohormone action > signalling peptides > CRP (cysteine-rich-peptide) category > EPF/EPFL-peptide activity
Identifier: 11.10.2.3
Parent bin: Phytohormone action > signalling peptides > CRP (cysteine-rich-peptide) category
Child terms with annotated genes: Phytohormone action > signalling peptides > CRP (cysteine-rich-peptide) category > EPF/EPFL-peptide activity > EPF/EPFL-precursor polypeptide (6); Phytohormone action > signalling peptides > CRP (cysteine-rich-peptide) category > EPF/EPFL-peptide activity > ERF-peptide receptor (ER) (1); Phytohormone action > signalling peptides > CRP (cysteine-rich-peptide) category > EPF/EPFL-peptide activity > EPF-peptide receptor (TMM) (2)
